Organism: Pedobacter chitinilyticus. Proteins placed by automatic annotation (unreviewed entries).

Member: glycine hydroxymethyltransferase (EC 2.1.2.1). Genes: glyA (DPV69_15080, A0A443YNX9)
  (6R)-5,10-methylene-5,6,7,8-tetrahydrofolate + glycine + H2O = (6S)-5,6,7,8-tetrahydrofolate + L-serine [RHEA:15481]
Member: methylenetetrahydrofolate reductase (NADH) (EC 1.5.1.54); methylenetetrahydrofolate reductase [NAD(P)H] (EC 1.5.1.20). Genes: DPV69_14115 (A0A3S3PN83)
  (6S)-5-methyl-5,6,7,8-tetrahydrofolate + NAD(+) = (6R)-5,10-methylene-5,6,7,8-tetrahydrofolate + NADH + H(+) [RHEA:19821]
Member: methenyltetrahydrofolate cyclohydrolase (EC 3.5.4.9); methylenetetrahydrofolate dehydrogenase (NADP(+)) (EC 1.5.1.5). Genes: folD (DPV69_03915, A0A443Z1U5)
  (6R)-5,10-methenyltetrahydrofolate + H2O = (6R)-10-formyltetrahydrofolate + H(+) [RHEA:23700]
  (6R)-5,10-methylene-5,6,7,8-tetrahydrofolate + NADP(+) = (6R)-5,10-methenyltetrahydrofolate + NADPH [RHEA:22812]

Pathway: tetrahydrofolate interconversion (one-carbon metabolism) in Pedobacter chitinilyticus.
